Pathway: Arginine and proline metabolism - Streptomyces flavofungini
KEGG pathway sfp00330
Organism: Streptomyces flavofungini (Prokaryotes > Bacteria > Actinomycetota > Streptomyces)
Genes are placed on KEGG's reference pathway by orthology. The organism may not use every step.
Class: Metabolism > Amino acid metabolism

[Proline metabolism (module M00972, complete in this genome)]
Step 1: L-Ornithine <=> L-Glutamate 5-semialdehyde. L-Ornithine + 2-Oxoglutarate <=> L-Glutamate 5-semialdehyde + L-Glutamate (R00667, EC 2.6.1.13). Catalysed by ornithine--oxo-acid transaminase: QUY26_05705, rocD (QUY26_14640).
Step 2: L-Glutamate 5-semialdehyde <=> (S)-1-Pyrroline-5-carboxylate. L-Glutamate 5-semialdehyde <=> (S)-1-Pyrroline-5-carboxylate + H2O (R03314). Non-enzymatic.
Step 3: (S)-1-Pyrroline-5-carboxylate <=> L-Proline. L-Proline + NAD+ <=> (S)-1-Pyrroline-5-carboxylate + NADH + H+ (R01248, EC 1.5.1.2). Catalysed by pyrroline-5-carboxylate reductase: proC (QUY26_16655). Alternatively: L-Proline + NADP+ <=> (S)-1-Pyrroline-5-carboxylate + NADPH + H+ (R01251, EC 1.5.1.2). Catalysed by pyrroline-5-carboxylate reductase: proC.
Step 4: L-Proline => (S)-1-Pyrroline-5-carboxylate. L-Proline + Quinone <=> (S)-1-Pyrroline-5-carboxylate + Hydroquinone (R01253, EC 1.5.5.2). Catalysed by proline dehydrogenase: QUY26_10865.

[Polyamine biosynthesis, arginine => ornithine => putrescine (module M00134, complete in this genome)]
Step 1: L-Arginine => L-Ornithine. L-Arginine + H2O <=> L-Ornithine + Urea (R00551, EC 3.5.3.1). Catalysed by arginase: QUY26_06860. Alternatively: L-Arginine + 2 H2O <=> L-Ornithine + CO2 + 2 Ammonia (R13308, EC 3.5.3.27). Catalysed by arginine dihydrolase: QUY26_28645.
Step 2: L-Ornithine => Putrescine. L-Ornithine <=> Putrescine + CO2 (R00670, EC 4.1.1.17). Catalysed by ornithine decarboxylase: QUY26_01250.

[Proline biosynthesis, glutamate => proline (module M00015, complete in this genome)]
Step 1: L-Glutamate => L-Glutamyl 5-phosphate. ATP + L-Glutamate <=> ADP + L-Glutamyl 5-phosphate (R00239, EC 2.7.2.11). Catalysed by glutamate 5-kinase: proB (QUY26_26415).
Step 2: L-Glutamyl 5-phosphate => L-Glutamate 5-semialdehyde. L-Glutamate 5-semialdehyde + Orthophosphate + NADP+ <=> L-Glutamyl 5-phosphate + NADPH + H+ (R03313, EC 1.2.1.41). Catalysed by glutamate-5-semialdehyde dehydrogenase: QUY26_26425.
Step 3: L-Glutamate 5-semialdehyde <=> (S)-1-Pyrroline-5-carboxylate. L-Glutamate 5-semialdehyde <=> (S)-1-Pyrroline-5-carboxylate + H2O (R03314). Non-enzymatic.
Step 4: (S)-1-Pyrroline-5-carboxylate <=> L-Proline. Reaction R01251 (proC), as in step 3 of module M00972.

[Polyamine biosynthesis, arginine => agmatine => putrescine => spermidine (module M00133, partly present)]
Step 1: L-Arginine => Agmatine. L-Arginine <=> Agmatine + CO2 (R00566, EC 4.1.1.19). Catalysed by arginine decarboxylase: QUY26_36630.
Step 2: Agmatine => Putrescine. Agmatine + H2O <=> Putrescine + Urea (R01157, EC 3.5.3.11). Catalysed by agmatinase: QUY26_04745.
Step 3: New starting compound: S-Adenosyl-L-methionine => S-Adenosylmethioninamine. Reaction R00178. No gene is listed for this step.
Step 4: S-Adenosylmethioninamine + Putrescine => Spermidine. S-Adenosylmethioninamine + Putrescine <=> 5'-Methylthioadenosine + Spermidine (R01920, EC 2.5.1.16). Catalysed by spermidine synthase: QUY26_18255.

[GABA biosynthesis, eukaryotes, putrescine => GABA (module M00135, partly present)]
Step 1: Putrescine => N-Acetylputrescine. Reaction R01156. No gene is listed for this step.
Step 2: N-Acetylputrescine => N4-Acetylaminobutanal. N-Acetylputrescine + H2O + Oxygen <=> N4-Acetylaminobutanal + Ammonia + Hydrogen peroxide (R04025, EC 1.4.3.4). Catalysed by monoamine oxidase: QUY26_39235.
Step 3: N4-Acetylaminobutanal => 4-Acetamidobutanoate. N4-Acetylaminobutanal + NAD+ + H2O <=> 4-Acetamidobutanoate + NADH + H+ (R05050, EC 1.2.1.3). Catalysed by aldehyde dehydrogenase (NAD+): QUY26_14160, QUY26_17055, QUY26_28370, QUY26_32145, QUY26_36430, QUY26_39420.
Step 4: 4-Acetamidobutanoate => 4-Aminobutanoate. Reaction R01987. No gene is listed for this step.

[Further reactions]
  L-Glutamate 5-semialdehyde => L-Glutamate. L-Glutamate 5-semialdehyde + NADP+ + H2O <=> L-Glutamate + NADPH + H+ (R13148, EC 1.2.1.88). Catalysed by 1-pyrroline-5-carboxylate dehydrogenase: pruA (QUY26_10860).
  4-Guanidinobutanamide => 4-Guanidinobutanoate. 4-Guanidinobutanamide + H2O <=> 4-Guanidinobutanoate + Ammonia (R03180, EC 3.5.1.4). Catalysed by amidase: QUY26_00855, QUY26_03570, QUY26_04195, QUY26_35775.
  Agmatine => N-Carbamoylputrescine. Agmatine + H2O <=> N-Carbamoylputrescine + Ammonia (R01416, EC 3.5.3.12). Catalysed by agmatine deiminase: QUY26_06900, QUY26_10765.
  4-Aminobutyraldehyde => 4-Aminobutanoate. 4-Aminobutyraldehyde + NADP+ + H2O <=> 4-Aminobutanoate + NADPH + H+ (R01986, EC 1.2.1.3). Catalysed by aldehyde dehydrogenase (NAD+): QUY26_14160, QUY26_17055, QUY26_28370, QUY26_32145, QUY26_36430, QUY26_39420.
  4-Aminobutyraldehyde => 4-Aminobutanoate. 4-Aminobutyraldehyde + NAD+ + H2O <=> 4-Aminobutanoate + NADH + H+ (R02549, EC 1.2.1.3). Catalysed by aldehyde dehydrogenase (NAD+): QUY26_14160, QUY26_17055, QUY26_28370, QUY26_32145, QUY26_36430, QUY26_39420.
  Putrescine => 4-Aminobutyraldehyde. Putrescine + 2-Oxoglutarate <=> 4-Aminobutyraldehyde + L-Glutamate (R01155, EC 2.6.1.82). Catalysed by putrescine aminotransferase: QUY26_02070.
  Creatinine => N-Methylhydantoin. Creatinine + H2O <=> N-Methylhydantoin + Ammonia (R02922, EC 3.5.4.21). Catalysed by cytosine/creatinine deaminase: QUY26_15605.
  L-Glutamate 5-semialdehyde => L-Glutamate. L-Glutamate 5-semialdehyde + NAD+ + H2O <=> L-Glutamate + NADH + H+ (R00245, EC 1.2.1.88). Catalysed by 1-pyrroline-5-carboxylate dehydrogenase: pruA.
  (S)-1-Pyrroline-5-carboxylate => L-Glutamate. (S)-1-Pyrroline-5-carboxylate + NAD+ + 2 H2O <=> L-Glutamate + NADH + H+ (R00707, EC 1.2.1.88). Catalysed by 1-pyrroline-5-carboxylate dehydrogenase: pruA.
  L-1-Pyrroline-3-hydroxy-5-carboxylate => Hydroxyproline. Hydroxyproline + NAD+ <=> L-1-Pyrroline-3-hydroxy-5-carboxylate + NADH + H+ (R03291, EC 1.5.1.2). Catalysed by pyrroline-5-carboxylate reductase: proC.
  L-1-Pyrroline-3-hydroxy-5-carboxylate => Hydroxyproline. Hydroxyproline + NADP+ <=> L-1-Pyrroline-3-hydroxy-5-carboxylate + NADPH + H+ (R03293, EC 1.5.1.2). Catalysed by pyrroline-5-carboxylate reductase: proC.
  L-4-Hydroxyglutamate semialdehyde => L-erythro-4-Hydroxyglutamate. L-erythro-4-Hydroxyglutamate + NADH + H+ <=> L-4-Hydroxyglutamate semialdehyde + NAD+ + H2O (R05051, EC 1.2.1.88). Catalysed by 1-pyrroline-5-carboxylate dehydrogenase: pruA.
  L-erythro-4-Hydroxyglutamate => (4R)-4-Hydroxy-2-oxoglutarate. L-erythro-4-Hydroxyglutamate + 2-Oxoglutarate <=> (4R)-4-Hydroxy-2-oxoglutarate + L-Glutamate (R05052, EC 2.6.1.1). Catalysed by aspartate aminotransferase: QUY26_15555.
  L-1-Pyrroline-3-hydroxy-5-carboxylate => L-erythro-4-Hydroxyglutamate. L-1-Pyrroline-3-hydroxy-5-carboxylate + NAD+ + 2 H2O <=> L-erythro-4-Hydroxyglutamate + NADH + H+ (R04444, EC 1.2.1.88). Catalysed by 1-pyrroline-5-carboxylate dehydrogenase: pruA.
  L-1-Pyrroline-3-hydroxy-5-carboxylate => L-erythro-4-Hydroxyglutamate. L-1-Pyrroline-3-hydroxy-5-carboxylate + NADP+ + 2 H2O <=> L-erythro-4-Hydroxyglutamate + NADPH + H+ (R04445, EC 1.2.1.88). Catalysed by 1-pyrroline-5-carboxylate dehydrogenase: pruA.
  L-Proline <=> D-Proline (R01255, EC 5.1.1.4). Catalysed by proline racemase: QUY26_37580.
  D-Proline => 1-Pyrroline-2-carboxylate. D-Proline + Oxygen <=> 1-Pyrroline-2-carboxylate + Hydrogen peroxide (R02894, EC 1.4.3.3). Catalysed by D-amino-acid oxidase: QUY26_05860.
  Peptide => L-Proline. Peptide + H2O <=> L-Proline + Peptide (R00135, EC 3.4.11.5). Catalysed by proline iminopeptidase: pip (QUY26_30315).

[Other genes on the map]
  speB (QUY26_25495): agmatinase [K25365; EC 3.5.3.7, 3.5.3.10]

[Modules complete in this genome]
  Polyamine biosynthesis, arginine => ornithine => putrescine (M00134)
  Proline biosynthesis, glutamate => proline (M00015)
  Proline degradation, proline => glutamate (M00970)
  Proline metabolism (M00972)
